guanosine nucleotides degradation II

Organism: Solanum tuberosum
Source: PotatoCyc table of 20230103 (computationally predicted pathway/genome database)

Reaction steps:
1. GMP + H2O => guanosine + phosphate (EC 3.1.3.5; RXN-7609)
   enzyme: 5'-nucleotidase, encoded by Soltu.DM.S002440, Soltu.DM.12G002150, Soltu.DM.11G007550, Soltu.DM.11G007530, Soltu.DM.11G007510, Soltu.DM.11G007490, Soltu.DM.09G024310, Soltu.DM.07G001300, Soltu.DM.06G022530, Soltu.DM.06G015470, Soltu.DM.06G015450, Soltu.DM.04G035450, Soltu.DM.03G036530
2. guanosine + H2O => D-ribofuranose + guanine (EC 3.2.2.1; RXN0-366)
   no enzyme is linked to this step in the database
3. H+ + H2O + guanine => xanthine + ammonium (EC 3.5.4.3; GUANINE-DEAMINASE-RXN)
   enzyme: guanine deaminase, encoded by Soltu.DM.01G037120
4. xanthine + NAD+ + H2O <=> urate + NADH + H+ (EC 1.17.1.4; RXN0-901)
   enzyme: xanthine:NAD+ oxidoreductase, encoded by Soltu.DM.10G022730, Soltu.DM.11G003120, Soltu.DM.11G020180, Soltu.DM.11G020190, Soltu.DM.11G020200, Soltu.DM.11G020210, Soltu.DM.11G020290

Genes (21): Soltu.DM.S002440, Soltu.DM.12G002150, Soltu.DM.11G007550, Soltu.DM.11G007530, Soltu.DM.11G007510, Soltu.DM.11G007490, Soltu.DM.09G024310, Soltu.DM.07G001300, Soltu.DM.06G022530, Soltu.DM.06G015470, Soltu.DM.06G015450, Soltu.DM.04G035450, Soltu.DM.03G036530, Soltu.DM.01G037120, Soltu.DM.10G022730, Soltu.DM.11G003120, Soltu.DM.11G020180, Soltu.DM.11G020190, Soltu.DM.11G020200, Soltu.DM.11G020210, Soltu.DM.11G020290

Identifier: PWY-6606
Pathway class: Guanosine Nucleotide Degradation
Part of: superpathway of guanosine nucleotides degradation (plants)
Evidence in the reference record: computational

Summary (from the reference record of this pathway):
General Background The distinction between nucleoside degradation and salvage is not always straight forward. A general rule is that degradation pathways start with the nucleotide forms and convert them to simpler forms, eventually leading to complete mineralization, while salvage pathways start with either the nucleoside or the free base form, and convert those to the nucleotide forms. Nucleotide recycling is achieved by a combination of both types - a nucleotide is partially degraded via a degradation pathway, but the products are shuttled into a salvage pathway rather then towrds complete mineralization. About This Pathway In most plants, purine nucleotides are completely degraded to CO2 and ammonia via the ureides S-allantoin and allantoate. This degradation proceeds via the intermediates xanthine and urate. The initial step of GMP degradation in this pathway is the conversion of GMP to guanosine, which can be degraded to xanthine via guanine. The enzyme that converts guanosine to guanine, guanosine deaminase, has been reported in fungi [PMID 7551735] and green plants. A different route from guanosine to xanthine is described in guanosine nucleotides degradation I. xanthine is converted to urate by xanthine dehydrogenase [PMID 14726515], and the latter is converted to S-allantoin as described in urate degradation to allantoin. This plant/fungal pathway is very similar to that found in mammals. However, mammals do not have the enzyme guanosine deaminase (EC 3.5.4.15) and instead use purine nucleoside phosphorylase (EC 2.4.2.1) [PMID 14725335] (see pathway guanosine nucleotides degradation III).
